One subsystem of ecModel_batch_curated (Yeast-Species-GEMs, ec_Schizosaccharomyces_pombe_GEM), a genome-scale metabolic model of Schizosaccharomyces pombe: 41 reactions and 12 genes.

1. trans-pentaprenyltranstransferase (No1)
   isopentenyl diphosphate [mitochondrion] + pentaprenyl diphosphate [mitochondrion] + 0.0075075 prot_O43091 [cytoplasm] => diphosphate [mitochondrion] + hexaprenyl diphosphate [mitochondrion]
   Genes: DPS1_SCHPO

2. acetyl-CoA C-acetyltransferase (No1)
   2 acetyl-CoA + 3.0864e-07 prot_Q9UQW6 => acetoacetyl-CoA + CoA  (cytoplasm)
   Genes: THIL_SCHPO

3. hydroxymethylglutaryl CoA synthase (No1)
   acetoacetyl-CoA + acetyl-CoA + H2O + 0.0041646 prot_P54874 => 3-hydroxy-3-methylglutaryl-CoA + CoA + H+  (cytoplasm)
   Genes: HMCS_SCHPO

4. hydroxymethylglutaryl CoA reductase (No1)
   3-hydroxy-3-methylglutaryl-CoA + 2 H+ + 2 NADPH + 1.50966e-08 prot_Q10283 => (R)-mevalonate + CoA + 2 NADP(+)  (cytoplasm)
   Genes: HMDH_SCHPO

5. mevalonate kinase (atp) (No1)
   (R)-mevalonate + ATP + 1.2684e-05 prot_Q09780 => (R)-5-phosphomevalonic acid + ADP + H+  (cytoplasm)
   Genes: KIME_SCHPO

6. phosphomevalonate kinase (No1)
   (R)-5-phosphomevalonic acid + ATP + 2.7233e-05 prot_Q9UT88 => (R)-5-diphosphomevalonic acid + ADP  (cytoplasm)
   Genes: ERG8_SCHPO

7. mevalonate pyrophoshate decarboxylase (No1)
   (R)-5-diphosphomevalonic acid + ATP + 5.6689e-05 prot_O13963 => ADP + CO2 + isopentenyl diphosphate + phosphate  (cytoplasm)
   Genes: MVD1_SCHPO

8. dimethylallyltranstransferase (No1)
   isopentenyl diphosphate + prenyl diphosphate(3-) + 0.00024428 prot_O14230 => diphosphate + geranyl diphosphate  (cytoplasm)
   Genes: FPPS_SCHPO

9. geranyltranstransferase (No1)
   geranyl diphosphate + isopentenyl diphosphate + 0.00024428 prot_O14230 => farnesyl diphosphate + diphosphate  (cytoplasm)
   Genes: FPPS_SCHPO

10. isopentenyl-diphosphate D-isomerase (No1)
   isopentenyl diphosphate + 1.4543e-06 prot_Q10132 => prenyl diphosphate(3-)  (cytoplasm)
   Genes: IDI1_SCHPO

11. isopentenyl-diphosphate D-isomerase (reversible) (No1)
   prenyl diphosphate(3-) + 1.4543e-06 prot_Q10132 => isopentenyl diphosphate  (cytoplasm)
   Genes: IDI1_SCHPO

12. mevalonate kinase (ctp) (No1)
   (R)-mevalonate + CTP + 1.2684e-05 prot_Q09780 => (R)-5-phosphomevalonic acid + CDP + H+  (cytoplasm)
   Genes: KIME_SCHPO

13. mevalonate kinase (gtp) (No1)
   (R)-mevalonate + GTP + 1.2684e-05 prot_Q09780 => (R)-5-phosphomevalonic acid + GDP + H+  (cytoplasm)
   Genes: KIME_SCHPO

14. mevalonate kinase (UTP) (No1)
   (R)-mevalonate + UTP + 1.2684e-05 prot_Q09780 => (R)-5-phosphomevalonic acid + H+ + UDP  (cytoplasm)
   Genes: KIME_SCHPO

15. acetyl-CoA C-acetyltransferase (reversible) (No1)
   acetoacetyl-CoA + CoA + 2.7778e-07 prot_Q9UQW6 => 2 acetyl-CoA  (cytoplasm)
   Genes: THIL_SCHPO

16. acetyl-CoA C-acetyltransferase (No1)
   2 acetyl-CoA [mitochondrion] + 3.0864e-07 prot_Q9UQW6 [cytoplasm] => acetoacetyl-CoA [mitochondrion] + CoA [mitochondrion]
   Genes: THIL_SCHPO

17. hydroxymethylglutaryl CoA synthase (No1)
   acetoacetyl-CoA [mitochondrion] + acetyl-CoA [mitochondrion] + H2O [mitochondrion] + 0.0041646 prot_P54874 [cytoplasm] => 3-hydroxy-3-methylglutaryl-CoA [mitochondrion] + CoA [mitochondrion] + H+ [mitochondrion]
   Genes: HMCS_SCHPO

18. acetyl-CoA C-acetyltransferase (reversible) (No1)
   acetoacetyl-CoA [mitochondrion] + CoA [mitochondrion] + 2.7778e-07 prot_Q9UQW6 [cytoplasm] => 2 acetyl-CoA [mitochondrion]
   Genes: THIL_SCHPO

19. CAAX farnesyltransferase (No1)
   4-hydroxybenzoate + nonaprenyl diphosphate + 0.0023148 prot_O13782 + 0.0023148 prot_O60052 => diphosphate + 2 H+ + nonaprenyl 4-hydroxybenzoate  (cytoplasm)
   Genes: FNTB_SCHPO and FNTA_SCHPO

20. CAAX farnesyltransferase (reversible) (No1)
   diphosphate + 2 H+ + nonaprenyl 4-hydroxybenzoate + 0.0023148 prot_O13782 + 0.0023148 prot_O60052 => 4-hydroxybenzoate + nonaprenyl diphosphate  (cytoplasm)
   Genes: FNTB_SCHPO and FNTA_SCHPO

21. cis-prenyltransferase step 01 (No1)
   farnesyl diphosphate [lipid particle] + isopentenyl diphosphate [lipid particle] + 8.4175e-05 prot_O14171 [cytoplasm] => diphosphate [lipid particle] + geranylgeranyl diphosphate [lipid particle]
   Genes: YE54_SCHPO

22. cis-prenyltransferase step 02 (No1)
   geranylgeranyl diphosphate [lipid particle] + isopentenyl diphosphate [lipid particle] + 0.00081699 prot_O14171 [cytoplasm] => diphosphate [lipid particle] + pentaprenyl diphosphate [lipid particle]
   Genes: YE54_SCHPO

23. cis-prenyltransferase step 03 (No1)
   isopentenyl diphosphate [lipid particle] + pentaprenyl diphosphate [lipid particle] + 0.0075075 prot_O14171 [cytoplasm] => diphosphate [lipid particle] + hexaprenyl diphosphate [lipid particle]
   Genes: YE54_SCHPO

24. cis-prenyltransferase step 04 (No1)
   hexaprenyl diphosphate [lipid particle] + isopentenyl diphosphate [lipid particle] + 0.0075075 prot_O14171 [cytoplasm] => diphosphate [lipid particle] + heptaprenyl diphosphate [lipid particle]
   Genes: YE54_SCHPO

25. cis-prenyltransferase step 05 (No1)
   heptaprenyl diphosphate [lipid particle] + isopentenyl diphosphate [lipid particle] + 0.0075075 prot_O14171 [cytoplasm] => diphosphate [lipid particle] + octaprenyl diphosphate [lipid particle]
   Genes: YE54_SCHPO

26. cis-prenyltransferase step 06 (No1)
   isopentenyl diphosphate [lipid particle] + octaprenyl diphosphate [lipid particle] + 0.0075075 prot_O14171 [cytoplasm] => diphosphate [lipid particle] + nonaprenyl diphosphate [lipid particle]
   Genes: YE54_SCHPO

27. cis-prenyltransferase step 07 (No1)
   isopentenyl diphosphate [lipid particle] + nonaprenyl diphosphate [lipid particle] + 0.0075075 prot_O14171 [cytoplasm] => decaprenyl diphosphate [lipid particle] + diphosphate [lipid particle]
   Genes: YE54_SCHPO

28. cis-prenyltransferase step 08 (No1)
   decaprenyl diphosphate [lipid particle] + isopentenyl diphosphate [lipid particle] + 0.0075075 prot_O14171 [cytoplasm] => diphosphate [lipid particle] + undecaprenyl diphosphate [lipid particle]
   Genes: YE54_SCHPO

29. cis-prenyltransferase step 09 (No1)
   isopentenyl diphosphate [lipid particle] + undecaprenyl diphosphate [lipid particle] + 0.0075075 prot_O14171 [cytoplasm] => diphosphate [lipid particle] + dodecaprenyl diphosphate [lipid particle]
   Genes: YE54_SCHPO

30. cis-prenyltransferase step 10 (No1)
   dodecaprenyl diphosphate [lipid particle] + isopentenyl diphosphate [lipid particle] + 0.0075075 prot_O14171 [cytoplasm] => diphosphate [lipid particle] + tridecaprenyl diphosphate [lipid particle]
   Genes: YE54_SCHPO

31. cis-prenyltransferase step 11 (No1)
   isopentenyl diphosphate [lipid particle] + tridecaprenyl diphosphate [lipid particle] + 0.0075075 prot_O14171 [cytoplasm] => diphosphate [lipid particle] + tetradecaprenyl diphosphate [lipid particle]
   Genes: YE54_SCHPO

32. cis-prenyltransferase step 12 (No1)
   isopentenyl diphosphate [lipid particle] + tetradecaprenyl diphosphate [lipid particle] + 0.0075075 prot_O14171 [cytoplasm] => diphosphate [lipid particle] + pentadecaprenyl diphosphate [lipid particle]
   Genes: YE54_SCHPO

33. cis-prenyltransferase step 13 (No1)
   isopentenyl diphosphate [lipid particle] + pentadecaprenyl diphosphate [lipid particle] + 0.0075075 prot_O14171 [cytoplasm] => diphosphate [lipid particle] + hexadecaprenyl diphosphate [lipid particle]
   Genes: YE54_SCHPO

34. cis-prenyltransferase step 14 (No1)
   hexadecaprenyl diphosphate [lipid particle] + isopentenyl diphosphate [lipid particle] + 0.0075075 prot_O14171 [cytoplasm] => diphosphate [lipid particle] + heptadecaprenyl diphosphate [lipid particle]
   Genes: YE54_SCHPO

35. cis-prenyltransferase step 15 (No1)
   heptadecaprenyl diphosphate [lipid particle] + isopentenyl diphosphate [lipid particle] + 0.0075075 prot_O14171 [cytoplasm] => diphosphate [lipid particle] + octadecaprenyl diphosphate [lipid particle]
   Genes: YE54_SCHPO

36. cis-prenyltransferase step 16 (No1)
   isopentenyl diphosphate [lipid particle] + octadecaprenyl diphosphate [lipid particle] + 0.0075075 prot_O14171 [cytoplasm] => diphosphate [lipid particle] + nonadecaprenyl diphosphate [lipid particle]
   Genes: YE54_SCHPO

37. cis-prenyltransferase step 17 (No1)
   isopentenyl diphosphate [lipid particle] + nonadecaprenyl diphosphate [lipid particle] + 0.0075075 prot_O14171 [cytoplasm] => diphosphate [lipid particle] + icosaprenyl diphosphate [lipid particle]
   Genes: YE54_SCHPO

38. cis-prenyltransferase step 18 (No1)
   icosaprenyl diphosphate [lipid particle] + isopentenyl diphosphate [lipid particle] + 0.0075075 prot_O14171 [cytoplasm] => diphosphate [lipid particle] + henicosaprenyl diphosphate [lipid particle]
   Genes: YE54_SCHPO

39. cis-prenyltransferase step 19 (No1)
   henicosaprenyl diphosphate [lipid particle] + isopentenyl diphosphate [lipid particle] + 0.0075075 prot_O14171 [cytoplasm] => diphosphate [lipid particle] + docosaprenyl diphosphate [lipid particle]
   Genes: YE54_SCHPO

40. cis-prenyltransferase step 15 (reversible) (No1)
   diphosphate [lipid particle] + octadecaprenyl diphosphate [lipid particle] + 4.5863e-06 prot_O14171 [cytoplasm] => heptadecaprenyl diphosphate [lipid particle] + isopentenyl diphosphate [lipid particle]
   Genes: YE54_SCHPO

41. cis-prenyltransferase step 14 (reversible) (No1)
   diphosphate [lipid particle] + heptadecaprenyl diphosphate [lipid particle] + 4.5863e-06 prot_O14171 [cytoplasm] => hexadecaprenyl diphosphate [lipid particle] + isopentenyl diphosphate [lipid particle]
   Genes: YE54_SCHPO

Subsystem: Terpenoid backbone biosynthesis